Lipopolysaccharide biosynthesis in Epilithonimonas vandammei

Class: Bacterial outer membrane biogenesis. Proteins placed by automatic annotation (unreviewed entries).

Member: 3-deoxy-8-phosphooctulonate synthase (EC 2.5.1.55). Genes: EIB74_11925 (A0A3G8Y5I9)
  D-arabinose 5-phosphate + phosphoenolpyruvate + H2O = 3-deoxy-alpha-D-manno-2-octulosonate-8-phosphate + phosphate [RHEA:14053]
